EMBL GEMs Psychrobacter urativorans R10 10B: Sulfur metabolism
Organism: Psychrobacter urativorans R10 10B
4 reactions and 3 genes.
The model file names no subsystems; reactions are grouped by the subsystem or pathway that their identifiers have in BiGG, VMH, KEGG or MetaCyc, so a group may be only a fragment of its pathway.

1. FMNH2 dependent monooxygenase
   Reduced FMN + O2 + Taurine -> Aminoacetaldehyde + FMN + H+ + H2O + Sulfite  (cytosol)

2. Aminoacetaldehyde oxidation
   Aminoacetaldehyde + H2O + NAD+ -> Glycine + 2 H+ + NADH  (cytosol)
   Genes: WP_062535537.1

3. Sulfite reductase (NADPH2), EC 1.8.1.2
   5 H+ + 3 NADPH + Sulfite -> 3 H2O + Hydrogen sulfide + 3 NADP+  (cytosol)
   Genes: WP_062533231.1 and WP_062533324.1

4. Metanesulfonate reductase  NADPH2, EC 1.8.2.2
   3 H2O + 3 NADP+ + Methanethiol <-> 4 H+ + Methanesulfonate + 3 NADPH  (cytosol)